Organism: Arabis alpina
Source: PlantRegMap (part 2 of 2)
Method: promoter scan with the factor's binding motif, no further support

Genes with the motif in their promoter, continued:
AALP_AA6G289400, AALP_AA6G295300, AALP_AA6G295500, AALP_AA6G296300, AALP_AA6G297800, AALP_AA6G297900, AALP_AA6G298300, AALP_AA6G299800, AALP_AA6G299900, AALP_AA6G300000, AALP_AA6G302200, AALP_AA6G304700, AALP_AA6G311900, AALP_AA6G312300, AALP_AA6G317600, AALP_AA6G321300, AALP_AA6G321700, AALP_AA6G326700, AALP_AA6G328700, AALP_AA6G329400, AALP_AA6G331800, AALP_AA6G332400, AALP_AA6G333000, AALP_AA6G333500, AALP_AA6G336000,
AALP_AA6G338000, AALP_AA6G339400, AALP_AA6G339500, AALP_AA6G340700, AALP_AA6G344200, AALP_AA6G345300, AALP_AA6G346000, AALP_AA6G346300, AALP_AA6G346400, AALP_AA6G346500, AALP_AA6G346700, AALP_AA6G348800, AALP_AA6G349400, AALP_AA6G350200, AALP_AA6G351500, AALP_AA6G353000, AALP_AA6G354300, AALP_AA6G359600, AALP_AA7G000600, AALP_AA7G001000, AALP_AA7G009000, AALP_AA7G009100, AALP_AA7G014200, AALP_AA7G017100, AALP_AA7G018500,
AALP_AA7G019000, AALP_AA7G023100, AALP_AA7G024300, AALP_AA7G024700, AALP_AA7G024900, AALP_AA7G025500, AALP_AA7G026100, AALP_AA7G027700, AALP_AA7G031300, AALP_AA7G033500, AALP_AA7G034300, AALP_AA7G034400, AALP_AA7G038400, AALP_AA7G040900, AALP_AA7G046200, AALP_AA7G047300, AALP_AA7G047500, AALP_AA7G048100, AALP_AA7G051800, AALP_AA7G054000, AALP_AA7G054100, AALP_AA7G055000, AALP_AA7G055600, AALP_AA7G055700, AALP_AA7G055800,
AALP_AA7G057700, AALP_AA7G058500, AALP_AA7G060000, AALP_AA7G060400, AALP_AA7G063300, AALP_AA7G064300, AALP_AA7G065700, AALP_AA7G070100, AALP_AA7G071500, AALP_AA7G071700, AALP_AA7G074500, AALP_AA7G077800, AALP_AA7G078500, AALP_AA7G078700, AALP_AA7G081500, AALP_AA7G082700, AALP_AA7G082900, AALP_AA7G083900, AALP_AA7G085400, AALP_AA7G087600, AALP_AA7G088300, AALP_AA7G088700, AALP_AA7G090400, AALP_AA7G092700, AALP_AA7G093000,
AALP_AA7G093200, AALP_AA7G095200, AALP_AA7G098400, AALP_AA7G100200, AALP_AA7G100700, AALP_AA7G100800, AALP_AA7G101800, AALP_AA7G103100, AALP_AA7G103700, AALP_AA7G104100, AALP_AA7G105900, AALP_AA7G108900, AALP_AA7G109800, AALP_AA7G110800, AALP_AA7G111900, AALP_AA7G113900, AALP_AA7G115700, AALP_AA7G116000, AALP_AA7G116600, AALP_AA7G116700, AALP_AA7G117900, AALP_AA7G119400, AALP_AA7G119800, AALP_AA7G119900, AALP_AA7G121800,
AALP_AA7G124700, AALP_AA7G126700, AALP_AA7G126800, AALP_AA7G127500, AALP_AA7G127600, AALP_AA7G128700, AALP_AA7G130000, AALP_AA7G130200, AALP_AA7G130600, AALP_AA7G131000, AALP_AA7G132100, AALP_AA7G132400, AALP_AA7G132500, AALP_AA7G132600, AALP_AA7G133000, AALP_AA7G133100, AALP_AA7G133600, AALP_AA7G133700, AALP_AA7G134300, AALP_AA7G135900, AALP_AA7G136300, AALP_AA7G136700, AALP_AA7G136900, AALP_AA7G137300, AALP_AA7G137800,
AALP_AA7G138600, AALP_AA7G139100, AALP_AA7G140500, AALP_AA7G140600, AALP_AA7G142300, AALP_AA7G142400, AALP_AA7G145300, AALP_AA7G145400, AALP_AA7G145700, AALP_AA7G145900, AALP_AA7G146000, AALP_AA7G146100, AALP_AA7G146800, AALP_AA7G146900, AALP_AA7G148200, AALP_AA7G148800, AALP_AA7G149300, AALP_AA7G152700, AALP_AA7G154700, AALP_AA7G157500, AALP_AA7G158900, AALP_AA7G160500, AALP_AA7G161400, AALP_AA7G162600, AALP_AA7G165800,
AALP_AA7G165900, AALP_AA7G166100, AALP_AA7G170200, AALP_AA7G170900, AALP_AA7G172500, AALP_AA7G175500, AALP_AA7G177800, AALP_AA7G184200, AALP_AA7G185200, AALP_AA7G188500, AALP_AA7G189400, AALP_AA7G191100, AALP_AA7G192200, AALP_AA7G193900, AALP_AA7G198100, AALP_AA7G200700, AALP_AA7G203300, AALP_AA7G203400, AALP_AA7G203700, AALP_AA7G205600, AALP_AA7G207400, AALP_AA7G207600, AALP_AA7G208300, AALP_AA7G217500, AALP_AA7G219700,
AALP_AA7G223200, AALP_AA7G225700, AALP_AA7G227100, AALP_AA7G229300, AALP_AA7G230700, AALP_AA7G231500, AALP_AA7G234600, AALP_AA7G236900, AALP_AA7G240800, AALP_AA7G241200, AALP_AA7G242700, AALP_AA7G243500, AALP_AA7G253100, AALP_AA7G257400, AALP_AA7G267800, AALP_AA7G268500, AALP_AA7G269800, AALP_AA7G270300, AALP_AA7G272900, AALP_AA8G004200, AALP_AA8G004400, AALP_AA8G005300, AALP_AA8G007700, AALP_AA8G009000, AALP_AA8G010800,
AALP_AA8G011300, AALP_AA8G011500, AALP_AA8G012000, AALP_AA8G013200, AALP_AA8G013900, AALP_AA8G014800, AALP_AA8G015900, AALP_AA8G019300, AALP_AA8G019700, AALP_AA8G020200, AALP_AA8G020600, AALP_AA8G020900, AALP_AA8G022800, AALP_AA8G026300, AALP_AA8G027000, AALP_AA8G028100, AALP_AA8G028500, AALP_AA8G029500, AALP_AA8G030900, AALP_AA8G035800, AALP_AA8G036900, AALP_AA8G037000, AALP_AA8G037900, AALP_AA8G038800, AALP_AA8G039000,
AALP_AA8G039600, AALP_AA8G041700, AALP_AA8G043700, AALP_AA8G047000, AALP_AA8G049300, AALP_AA8G056200, AALP_AA8G059600, AALP_AA8G065300, AALP_AA8G066400, AALP_AA8G066800, AALP_AA8G066900, AALP_AA8G067600, AALP_AA8G068200, AALP_AA8G074200, AALP_AA8G081600, AALP_AA8G081700, AALP_AA8G083600, AALP_AA8G088600, AALP_AA8G090400, AALP_AA8G090900, AALP_AA8G091300, AALP_AA8G091700, AALP_AA8G092400, AALP_AA8G096000, AALP_AA8G099500,
AALP_AA8G101700, AALP_AA8G102400, AALP_AA8G102600, AALP_AA8G104500, AALP_AA8G105100, AALP_AA8G108900, AALP_AA8G109900, AALP_AA8G112400, AALP_AA8G113400, AALP_AA8G115300, AALP_AA8G115400, AALP_AA8G118100, AALP_AA8G118900, AALP_AA8G119000, AALP_AA8G120400, AALP_AA8G120800, AALP_AA8G122700, AALP_AA8G122800, AALP_AA8G124000, AALP_AA8G124900, AALP_AA8G125600, AALP_AA8G127000, AALP_AA8G127600, AALP_AA8G128800, AALP_AA8G130000,
AALP_AA8G132300, AALP_AA8G132600, AALP_AA8G135500, AALP_AA8G137400, AALP_AA8G137900, AALP_AA8G139200, AALP_AA8G143600, AALP_AA8G144400, AALP_AA8G150600, AALP_AA8G150900, AALP_AA8G159300, AALP_AA8G163800, AALP_AA8G165300, AALP_AA8G165400, AALP_AA8G169000, AALP_AA8G170100, AALP_AA8G172200, AALP_AA8G175000, AALP_AA8G175400, AALP_AA8G175900, AALP_AA8G176000, AALP_AA8G176300, AALP_AA8G176400, AALP_AA8G177100, AALP_AA8G177200,
AALP_AA8G179400, AALP_AA8G184300, AALP_AA8G186900, AALP_AA8G187500, AALP_AA8G188500, AALP_AA8G188800, AALP_AA8G191200, AALP_AA8G191400, AALP_AA8G191600, AALP_AA8G192100, AALP_AA8G194300, AALP_AA8G195400, AALP_AA8G195500, AALP_AA8G197000, AALP_AA8G197900, AALP_AA8G198000, AALP_AA8G200900, AALP_AA8G201400, AALP_AA8G204200, AALP_AA8G207200, AALP_AA8G209000, AALP_AA8G209100, AALP_AA8G209800, AALP_AA8G210300, AALP_AA8G212600,
AALP_AA8G213300, AALP_AA8G218100, AALP_AA8G220100, AALP_AA8G221500, AALP_AA8G232100, AALP_AA8G232200, AALP_AA8G233300, AALP_AA8G233800, AALP_AA8G234900, AALP_AA8G237600, AALP_AA8G237700, AALP_AA8G238600, AALP_AA8G242400, AALP_AA8G244500, AALP_AA8G246000, AALP_AA8G246500, AALP_AA8G247800, AALP_AA8G247900, AALP_AA8G248100, AALP_AA8G249200, AALP_AA8G249800, AALP_AA8G250000, AALP_AA8G251800, AALP_AA8G255000, AALP_AA8G255600,
AALP_AA8G256200, AALP_AA8G256700, AALP_AA8G256800, AALP_AA8G258700, AALP_AA8G258800, AALP_AA8G262300, AALP_AA8G263300, AALP_AA8G263400, AALP_AA8G263800, AALP_AA8G265700, AALP_AA8G266800, AALP_AA8G267100, AALP_AA8G267900, AALP_AA8G280300, AALP_AA8G284900, AALP_AA8G285200, AALP_AA8G286200, AALP_AA8G288200, AALP_AA8G288300, AALP_AA8G288500, AALP_AA8G292600, AALP_AA8G294100, AALP_AA8G297600, AALP_AA8G300500, AALP_AA8G301100,
AALP_AA8G302800, AALP_AA8G304900, AALP_AA8G305200, AALP_AA8G306500, AALP_AA8G310900, AALP_AA8G315500, AALP_AA8G317900, AALP_AA8G321100, AALP_AA8G322500, AALP_AA8G323500, AALP_AA8G323900, AALP_AA8G328600, AALP_AA8G329800, AALP_AA8G331000, AALP_AA8G332400, AALP_AA8G332500, AALP_AA8G334200, AALP_AA8G336200, AALP_AA8G336500, AALP_AA8G337500, AALP_AA8G341700, AALP_AA8G342200, AALP_AA8G343600, AALP_AA8G344800, AALP_AA8G345300,
AALP_AA8G346600, AALP_AA8G347500, AALP_AA8G347600, AALP_AA8G349600, AALP_AA8G351900, AALP_AA8G355100, AALP_AA8G356100, AALP_AA8G360000, AALP_AA8G360200, AALP_AA8G360300, AALP_AA8G362300, AALP_AA8G362500, AALP_AA8G365500, AALP_AA8G369900, AALP_AA8G370500, AALP_AA8G374800, AALP_AA8G379300, AALP_AA8G383700, AALP_AA8G385100, AALP_AA8G391000, AALP_AA8G394400, AALP_AA8G394800, AALP_AA8G394900, AALP_AA8G398900, AALP_AA8G399500,
AALP_AA8G401700, AALP_AA8G402100, AALP_AA8G402600, AALP_AA8G405600, AALP_AA8G407900, AALP_AA8G410700, AALP_AA8G412700, AALP_AA8G412800, AALP_AA8G413200, AALP_AA8G414800, AALP_AA8G421300, AALP_AA8G424000, AALP_AA8G427600, AALP_AA8G429300, AALP_AA8G430600, AALP_AA8G431500, AALP_AA8G432300, AALP_AA8G433000, AALP_AA8G436700, AALP_AA8G437400, AALP_AA8G438900, AALP_AA8G439200, AALP_AA8G442400, AALP_AA8G444500, AALP_AA8G444600,
AALP_AA8G447800, AALP_AA8G447900, AALP_AA8G448000, AALP_AA8G448100, AALP_AA8G449100, AALP_AA8G454400, AALP_AA8G454800, AALP_AA8G455600, AALP_AA8G455800, AALP_AA8G456200, AALP_AA8G458800, AALP_AA8G461700, AALP_AA8G464200, AALP_AA8G469400, AALP_AA8G471700, AALP_AA8G472600, AALP_AA8G473000, AALP_AA8G473600, AALP_AA8G473900, AALP_AA8G476100, AALP_AA8G477100, AALP_AA8G478200, AALP_AA8G481600, AALP_AA8G488800, AALP_AA8G488900,
AALP_AA8G491200, AALP_AA8G492300, AALP_AA8G494100, AALP_AA8G494200, AALP_AA8G495600, AALP_AA8G496400, AALP_AA8G496900, AALP_AA8G497700, AALP_AA8G502500, AALP_AA8G503100, AALP_AA8G507700, AALP_AA8G511300, AALP_AA8G512600, AALP_AA8G514900, AALP_AAs38949U000100, AALP_AAs39075U000100, AALP_AAs39140U000200, AALP_AAs39140U000300, AALP_AAs39232U000100, AALP_AAs39239U000100, AALP_AAs39445U000100, AALP_AAs39759U000100, AALP_AAs39947U000100, AALP_AAs40312U000100, AALP_AAs40338U000200,
AALP_AAs40485U000100, AALP_AAs40498U000700, AALP_AAs40498U000900, AALP_AAs41097U000200, AALP_AAs41155U000100, AALP_AAs41246U000600, AALP_AAs41372U000100, AALP_AAs41372U000200, AALP_AAs42001U000100, AALP_AAs42214U000100, AALP_AAs42226U000300, AALP_AAs42226U000400, AALP_AAs42616U000100, AALP_AAs42705U000100, AALP_AAs42716U000100, AALP_AAs42719U000100, AALP_AAs42753U000200, AALP_AAs42753U000300, AALP_AAs42893U000200, AALP_AAs43006U000100, AALP_AAs43190U000100, AALP_AAs43195U000100, AALP_AAs43319U000100, AALP_AAs43420U000100, AALP_AAs43442U000100,
AALP_AAs43501U000100, AALP_AAs43552U000100, AALP_AAs43675U000200, AALP_AAs43732U000100, AALP_AAs44256U000500, AALP_AAs44455U000100, AALP_AAs44740U000100, AALP_AAs44880U000200, AALP_AAs44920U000400, AALP_AAs45023U000100, AALP_AAs45037U000200, AALP_AAs45058U000100, AALP_AAs45078U000400, AALP_AAs45079U000100, AALP_AAs45238U000100, AALP_AAs45349U000100, AALP_AAs45426U000100, AALP_AAs45969U000100, AALP_AAs45999U000500, AALP_AAs46147U000300, AALP_AAs46367U000100, AALP_AAs46367U000400, AALP_AAs46448U000100, AALP_AAs46461U000100, AALP_AAs46524U000200,
AALP_AAs46545U000100, AALP_AAs46587U000100, AALP_AAs46597U000100, AALP_AAs46761U000100, AALP_AAs46780U000300, AALP_AAs46931U000100, AALP_AAs46979U000100, AALP_AAs47232U000100, AALP_AAs47492U000400, AALP_AAs47721U000100, AALP_AAs48164U000100, AALP_AAs48252U000900, AALP_AAs48252U001000, AALP_AAs48501U000300, AALP_AAs48506U000100, AALP_AAs48786U000100, AALP_AAs48852U000100, AALP_AAs48948U000100, AALP_AAs49017U000100, AALP_AAs49046U000100, AALP_AAs49101U000200, AALP_AAs49362U000100, AALP_AAs49362U000300, AALP_AAs49454U000100, AALP_AAs49647U000100,
AALP_AAs49767U000200, AALP_AAs50226U000100, AALP_AAs50253U000300, AALP_AAs50312U000200, AALP_AAs50394U000100, AALP_AAs50430U000100, AALP_AAs50640U000100, AALP_AAs50665U000700, AALP_AAs50696U000100, AALP_AAs50770U000100, AALP_AAs50802U000100, AALP_AAs50814U000100, AALP_AAs50850U000100, AALP_AAs50850U000300, AALP_AAs51321U001000, AALP_AAs51340U000100, AALP_AAs51344U000100, AALP_AAs51418U000400, AALP_AAs51708U000100, AALP_AAs51720U000100, AALP_AAs51720U000700, AALP_AAs51730U000100, AALP_AAs51909U000100, AALP_AAs52006U000100, AALP_AAs52006U000300,
AALP_AAs52007U000500, AALP_AAs52045U000300, AALP_AAs52433U000100, AALP_AAs52520U000200, AALP_AAs52579U000100, AALP_AAs52616U000100, AALP_AAs52695U000100, AALP_AAs52786U000400, AALP_AAs52811U000200, AALP_AAs52820U000100, AALP_AAs52895U000200, AALP_AAs52928U000500, AALP_AAs53273U000100, AALP_AAs53536U000100, AALP_AAs53725U000100, AALP_AAs53775U000200, AALP_AAs53955U000100, AALP_AAs54280U000100, AALP_AAs54344U000100, AALP_AAs54352U000100, AALP_AAs54367U000200, AALP_AAs54367U000300, AALP_AAs54367U000800, AALP_AAs54424U000200, AALP_AAs54424U000300,
AALP_AAs54771U000100, AALP_AAs54867U000100, AALP_AAs54932U000100, AALP_AAs55026U000500, AALP_AAs55292U000100, AALP_AAs55414U000100, AALP_AAs55428U000200, AALP_AAs55477U000100, AALP_AAs55507U000100, AALP_AAs55560U001200, AALP_AAs55560U001300, AALP_AAs55578U000200, AALP_AAs55656U000200, AALP_AAs55843U000100, AALP_AAs55890U000100, AALP_AAs56218U000100, AALP_AAs56237U000100, AALP_AAs56274U000100, AALP_AAs56467U000200, AALP_AAs56774U000300, AALP_AAs56878U000200, AALP_AAs56901U000100, AALP_AAs56901U000700, AALP_AAs57344U000100, AALP_AAs57408U000100,
AALP_AAs57408U000300, AALP_AAs57538U000100, AALP_AAs57561U000100, AALP_AAs57609U000300, AALP_AAs58031U000100, AALP_AAs58144U000100, AALP_AAs58182U000100, AALP_AAs58232U000100, AALP_AAs58271U000100, AALP_AAs58272U000100, AALP_AAs58518U000100, AALP_AAs58574U000700, AALP_AAs58584U000100, AALP_AAs58598U000100, AALP_AAs58904U000100, AALP_AAs58988U000100, AALP_AAs58998U000100, AALP_AAs59053U000100, AALP_AAs59235U000200, AALP_AAs59243U000100, AALP_AAs59294U000100, AALP_AAs59333U000200, AALP_AAs59356U000100, AALP_AAs59458U000200, AALP_AAs59482U000300,
AALP_AAs59809U000100, AALP_AAs60001U000300, AALP_AAs60034U000100, AALP_AAs60104U000100, AALP_AAs60104U000300, AALP_AAs60104U000600, AALP_AAs60109U000100, AALP_AAs60148U000200, AALP_AAs60231U000100, AALP_AAs60522U000100, AALP_AAs60715U000600, AALP_AAs60715U000700, AALP_AAs60715U001000, AALP_AAs60811U000100, AALP_AAs60946U000300, AALP_AAs60950U000100, AALP_AAs60954U000100, AALP_AAs61025U000200, AALP_AAs61185U000200, AALP_AAs61387U000100, AALP_AAs61418U000100, AALP_AAs61463U000100, AALP_AAs61600U000100, AALP_AAs61703U000100, AALP_AAs61805U000100,
AALP_AAs61876U000100, AALP_AAs62014U000100, AALP_AAs62020U000100, AALP_AAs62041U000300, AALP_AAs62075U000100, AALP_AAs62112U000200, AALP_AAs62195U000100, AALP_AAs62422U000100, AALP_AAs62447U000100, AALP_AAs62636U000100, AALP_AAs62920U000300, AALP_AAs62920U000700, AALP_AAs62920U001000, AALP_AAs62920U001200, AALP_AAs62920U001400, AALP_AAs63066U000100, AALP_AAs63180U000400, AALP_AAs63292U000100, AALP_AAs63378U000100, AALP_AAs63383U000100, AALP_AAs63547U000200, AALP_AAs63758U000300, AALP_AAs63887U000100, AALP_AAs63887U000200, AALP_AAs64007U000700,
AALP_AAs64104U000600, AALP_AAs64380U000200, AALP_AAs64727U000100, AALP_AAs64732U000100, AALP_AAs64941U000100, AALP_AAs64964U000100, AALP_AAs64980U000100, AALP_AAs65095U000100, AALP_AAs65095U000200, AALP_AAs65137U000100, AALP_AAs65400U000400, AALP_AAs65441U000200, AALP_AAs65556U000100, AALP_AAs65730U000100, AALP_AAs65930U000100, AALP_AAs66164U000100, AALP_AAs66509U000200, AALP_AAs66525U000100, AALP_AAs66610U000100, AALP_AAs66664U000100, AALP_AAs66709U000100, AALP_AAs66747U000100, AALP_AAs66747U001100, AALP_AAs66747U001800, AALP_AAs66813U000100,
AALP_AAs66918U000800, AALP_AAs67006U000100, AALP_AAs67142U000200, AALP_AAs67164U000100, AALP_AAs67339U000100, AALP_AAs67435U000400, AALP_AAs67532U000900, AALP_AAs67536U000100, AALP_AAs67539U000100, AALP_AAs67539U000200, AALP_AAs67539U000500, AALP_AAs67613U000100, AALP_AAs67670U000200, AALP_AAs67825U000100, AALP_AAs67853U000100, AALP_AAs67875U000300, AALP_AAs67893U000100, AALP_AAs67984U000100, AALP_AAs67984U000300, AALP_AAs68101U000100, AALP_AAs68319U000100, AALP_AAs68418U000100, AALP_AAs68437U000400, AALP_AAs68488U000200, AALP_AAs68615U000100,
AALP_AAs68684U000100, AALP_AAs68695U000300, AALP_AAs68711U000100, AALP_AAs68732U000100, AALP_AAs68745U000100, AALP_AAs68745U000300, AALP_AAs68934U000100, AALP_AAs68934U000500, AALP_AAs69211U000100, AALP_AAs69275U000100, AALP_AAs69278U000100, AALP_AAs69811U000200, AALP_AAs69829U000200, AALP_AAs69884U000100, AALP_AAs70172U000100, AALP_AAs70313U000100, AALP_AAs70419U000100, AALP_AAs70435U000200, AALP_AAs70478U000100, AALP_AAs70527U000200, AALP_AAs70636U000500, AALP_AAs70666U000100, AALP_AAs70859U000300, AALP_AAs70944U000100, AALP_AAs71109U000200,
AALP_AAs71156U000100, AALP_AAs71260U000400, AALP_AAs71291U000100, AALP_AAs71350U000100, AALP_AAs71535U000100, AALP_AAs71535U000500, AALP_AAs71648U000100, AALP_AAs72314U000200, AALP_AAs72314U000600, AALP_AAs72564U000100, AALP_AAs72716U000100, AALP_AAs72716U000200, AALP_AAs72757U000200, AALP_AAs72781U000100, AALP_AAs72932U000100, AALP_AAs72936U000100, AALP_AAs72951U000400, AALP_AAs73060U000100, AALP_AAs73133U000100, AALP_AAs73148U000200, AALP_AAs73170U000100, AALP_AAs73216U000300, AALP_AAs73343U000100, AALP_AAs73359U000200, AALP_AAs73658U000300,
AALP_AAs73675U000300, AALP_AAs73735U000600, AALP_AAs73869U000100, AALP_AAs74096U000300, AALP_AAs74350U000100, AALP_AAs74689U000100, AALP_AAs74839U000200, AALP_AAs74876U000100, AALP_AAs75041U000100, AALP_AAs75054U000200, PFK

Regulon: AALP_AA8G429500 targets
